Pathway: MAPK signaling pathway - fly - Etheostoma cragini (Arkansas darter)
KEGG pathway ecra04013
Organism: Etheostoma cragini (Arkansas darter) (Eukaryotes > Animals > Fishes > other Teleostei)
Projected from a reference pathway through KEGG orthologs, so not all of it need apply to this organism.
Class: Environmental Information Processing > Signal transduction

[Interactions and regulation (reference wiring, genes placed by orthology)]
* egfra activates shc1.
* shc1 activates sos2/117939769 [SOS].
* sos2/117939769 [SOS] activates kras/zgc:55558.
* kras/zgc:55558 activates braf.
* braf phosphorylates map2k1.
* map2k1 phosphorylates mapk1/mapk3.
* mapk1/mapk3 inhibits cicb/cica, 117944366 [GRO]/117950832 [GRO] and etv6/etv7 by phosphorylation.
* mapk1/mapk3 phosphorylates ets1.
* ets1 induces expression of 117939412 [PROX1]/117961235 [PROX1]/117962235 [PROX1].
* 117944366 [GRO]/117950832 [GRO] represses expression of nr2e1.
* cicb/cica represses expression of nr2e1.
* etv6/etv7 represses expression of 117939412 [PROX1]/117961235 [PROX1]/117962235 [PROX1].
* 117945189 [RASA1] inhibits kras/zgc:55558.
* ptpn11a/117947049 [PTPN11] activates grb2b.
* grb2b activates sos2/117939769 [SOS].
* spry2 inhibits grb2b.
* spry2 activates rasa3.
* rasa3 inhibits kras/zgc:55558.
* ppp2cab/117944927 [PPP2C]/117952100 [PPP2C] dephosphorylates ksr2 and braf.
* cnksr2a/si:ch211-26b3.4/117955835 [CNKSR2] activates braf.
* cnksr2a/si:ch211-26b3.4/117955835 [CNKSR2] binds samd10a/samd10b/samd12.
* ipo7 activates mapk1/mapk3.
* xpo1b/xpo1a inhibits etv6/etv7.
* siah1 binds tbl1xr1a/tbl1x/tbl1xr1b.
* siah1 activates ube2d1b group (ube2d1b, ube2d4, ube2d2, 117935863 [UBE2D], 117960900 [UBE2D]).
* frk phosphorylates 117944844 [DOK2].
* src/117943574 [SRC] phosphorylates 117944844 [DOK2].
* tec phosphorylates 117944844 [DOK2].
* 117938306 [RREB1] inhibits jun/june/117953876 [JUN].
* jun/june/117953876 [JUN] induces expression of bmp4, 117954710 [PFN] and dusp10.
* dusp10 inhibits mapk8b group (mapk8b, mapk9, mapk10, mapk8a) by dephosphorylation.
* mapk8b group phosphorylates jun/june/117953876 [JUN].
* mapk8b group inhibits etv6/etv7 by phosphorylation.
* etv6/etv7 represses expression of bmp4, 117954710 [PFN] and dusp10.
* 117937041 [RAC1]/117958741 [RAC1] activates tnikb/117936005 [TNIK] and map3k9.
* tnikb/117936005 [TNIK] phosphorylates map3k9 and map3k7/117935477 [MAP3K7].
* tnikb/117936005 [TNIK] binds traf6.
* traf6 binds map3k7/117935477 [MAP3K7].
* map3k7/117935477 [MAP3K7] phosphorylates map2k7 and map2k4b/map2k4a.
* map2k4b/map2k4a phosphorylates mapk8b group.
* map2k7 phosphorylates mapk8b group.
* map3k9 phosphorylates map2k7.
* ppm1bb/ppm1ba inhibits map3k9 and map3k7/117935477 [MAP3K7] by dephosphorylation.
* strn4/strn binds mapk8b group, map2k7 and jun/june/117953876 [JUN].
* cyld3 group (cyld3, cyld, cyld2, cyldl) activates traf6.
* tab2 binds traf6 and map3k7/117935477 [MAP3K7].
* bmp4 activates bmpr1ba/bmpr1bb.
* bmpr1ba/bmpr1bb acts indirectly on mapk12b group (mapk12b, mapk11, mapk14b, mapk14a, mapk13, mapk12a, zgc:171775).
* mapk12b group phosphorylates atf2 and mef2aa.
* mapk12b group indirectly induces expression of tbx2b/117955265 [TBX2].
* atf2 induces expression of duox.
* mef2aa induces expression of sod2.

[Genes]
* ets1 (117941770): protein C-ets-1 isoform X1 [K02678]
* sos2 (117935404): son of sevenless homolog 2 isoform X1 [K03099]
* 117939769: son of sevenless [K03099]
* traf6 (117948342): TNF receptor-associated factor 6 isoform X1 [K03175; EC 2.3.2.27]
* etv6 (117938703): transcription factor ETV6 isoform X1 [K03211]
* etv7 (117947641): transcription factor ETV7 isoform X1 [K03211]
* 117945189: Ras GTPase-activating protein 1 [K04352]
* egfra (117954310): epidermal growth factor receptor [K04361; EC 2.7.10.1]
* grb2b (117957842): growth factor receptor-bound protein 2b [K04364]
* braf (117938524): serine/threonine-protein kinase B-raf isoform X1 [K04365; EC 2.7.11.1]
* map2k1 (117949315): dual specificity mitogen-activated protein kinase kinase 1 [K04368; EC 2.7.12.2]
* mapk1 (117944578): mitogen-activated protein kinase 1 [K04371; EC 2.7.11.24]
* mapk3 (117957522): mitogen-activated protein kinase 3 [K04371; EC 2.7.11.24]
* 117944927: serine/threonine-protein phosphatase 2A catalytic subunit beta isoform [K04382; EC 3.1.3.16]
* 117952100: serine/threonine-protein phosphatase 2A catalytic subunit alpha isoform-like [K04382; EC 3.1.3.16]
* ppp2cab (117955095): serine/threonine-protein phosphatase 2A catalytic subunit alpha isoform [K04382; EC 3.1.3.16]
* 117937041: Ras-related C3 botulinum toxin substrate 1 [K04392]
* 117958741: Ras-related C3 botulinum toxin substrate 1 [K04392]
* tab2 (117961933): TGF-beta-activated kinase 1 and MAP3K7-binding protein 2 isoform X1 [K04404]
* map3k9 (117935405): mitogen-activated protein kinase kinase kinase 9 [K04417; EC 2.7.11.25]
* si:ch211-1i11.3 (117946066): mitogen-activated protein kinase kinase kinase 5 [K04426; EC 2.7.11.25]
* map3k5 (117961775): mitogen-activated protein kinase kinase kinase 5 isoform X1 [K04426; EC 2.7.11.25]
* 117935477: mitogen-activated protein kinase kinase kinase 7-like [K04427; EC 2.7.11.25]
* map3k7 (117961374): mitogen-activated protein kinase kinase kinase 7 isoform X1 [K04427; EC 2.7.11.25]
* map3k4 (117960393): mitogen-activated protein kinase kinase kinase 4 isoform X1 [K04428; EC 2.7.11.25]
* map2k4b (117936603): dual specificity mitogen-activated protein kinase kinase 4b isoform X1 [K04430; EC 2.7.12.2]
* map2k4a (117958775): dual specificity mitogen-activated protein kinase kinase 4a isoform X1 [K04430; EC 2.7.12.2]
* map2k7 (117957114): dual specificity mitogen-activated protein kinase kinase 7 isoform X1 [K04431; EC 2.7.12.2]
* mapk8b (117936667): mitogen-activated protein kinase 8 isoform X1 [K04440; EC 2.7.11.24]
* mapk9 (117952085): mitogen-activated protein kinase 9 [K04440; EC 2.7.11.24]
* mapk10 (117959822): mitogen-activated protein kinase 10 isoform X1 [K04440; EC 2.7.11.24]
* mapk8a (117960867): mitogen-activated protein kinase 8 isoform X1 [K04440; EC 2.7.11.24]
* mapk12b (117938704): mitogen-activated protein kinase 12b [K04441; EC 2.7.11.24]
* mapk11 (117938858): mitogen-activated protein kinase 11 isoform X1 [K04441; EC 2.7.11.24]
* mapk14b (117943738): mitogen-activated protein kinase 14B isoform X1 [K04441; EC 2.7.11.24]
* mapk14a (117947167): mitogen-activated protein kinase 14A isoform X1 [K04441; EC 2.7.11.24]
* zgc:171775 (117947245): STKc_p38 domain-containing protein [K04441; EC 2.7.11.24]
* mapk13 (117947999): mitogen-activated protein kinase 13 [K04441; EC 2.7.11.24]
* mapk12a (117948650): mitogen-activated protein kinase 12 [K04441; EC 2.7.11.24]
* jun (117949980): transcription factor AP-1 [K04448]
* 117953876: transcription factor AP-1-like [K04448]
* june (117959572): junE proto-oncogene, AP-1 transcription factor subunit [K04448]
* atf2 (117952621): cyclic AMP-dependent transcription factor ATF-2 isoform X1 [K04450]
* ppm1bb (117936443): protein phosphatase 1bb isoform X1 [K04461; EC 3.1.3.16]
* ppm1ba (117960809): protein phosphatase 1B isoform X1 [K04461; EC 3.1.3.16]
* 117944366: transducin-like enhancer protein 1 isoform X1 [K04497]
* 117950832: transducin-like enhancer protein 1 [K04497]
* siah1 (117948508): E3 ubiquitin-protein ligase Siah1 isoform X1 [K04506; EC 2.3.2.27]
* tbl1xr1a (117950912): transducin (beta)-like 1 [K04508]
* tbl1x (117953522): transducin (beta)-like 1 [K04508]
* tbl1xr1b (117954071): transducin (beta)-like 1 [K04508]
* sod2 (117961688): superoxide dismutase [Mn], mitochondrial [K04564; EC 1.15.1.1]
* bmp4 (117936136): bone morphogenetic protein 4 [K04662]
* 117943574: proto-oncogene tyrosine-protein kinase Src-like isoform X1 [K05704; EC 2.7.10.2]
* src (117947225): proto-oncogene tyrosine-protein kinase Src isoform X1 [K05704; EC 2.7.10.2]
* 117954710: profilin-2-like isoform X1 [K05759]
* shc1 (117946714): SHC-transforming protein 1 [K06279]
* 117935863: ubiquitin-conjugating enzyme E2 D2-like isoform X1 [K06689; EC 2.3.2.23]
* ube2d1b (117936774): ubiquitin-conjugating enzyme E2 D1b [K06689; EC 2.3.2.23]
* ube2d4 (117944269): ubiquitin-conjugating enzyme E2 D4 [K06689; EC 2.3.2.23]
* ube2d2 (117952063): ubiquitin-conjugating enzyme E2 D2 [K06689; EC 2.3.2.23]
* 117960900: ubiquitin-conjugating enzyme E2 D4-like [K06689; EC 2.3.2.23]
* 117947049: tyrosine-protein phosphatase non-receptor type 11-like isoform X1 [K07293; EC 3.1.3.48]
* ptpn11a (117959143): tyrosine-protein phosphatase non-receptor type 11 isoform X1 [K07293; EC 3.1.3.48]
* tec (117962045): tyrosine-protein kinase Tec isoform X1 [K07364; EC 2.7.10.2]
* kras (117948705): GTPase KRas isoform X1 [K07827]
* zgc:55558 (117958506): GTPase HRas [K07827]
* nr2e1 (117961733): nuclear receptor subfamily 2 group E member 1 [K08545]
* cyld3 (117935001): ubiquitin carboxyl-terminal hydrolase CYLD [K08601; EC 3.4.19.12]
* cyld (117943500): ubiquitin carboxyl-terminal hydrolase CYLD isoform X1 [K08601; EC 3.4.19.12]
* cyld2 (117943927): ubiquitin carboxyl-terminal hydrolase CYLD [K08601; EC 3.4.19.12]
* cyldl (117949910): ubiquitin carboxyl-terminal hydrolase CYLD isoform X1 [K08601; EC 3.4.19.12]
* 117936005: TRAF2 and NCK-interacting protein kinase-like isoform X1 [K08840; EC 2.7.11.1]
* tnikb (117938288): TRAF2 and NCK interacting kinase b [K08840; EC 2.7.11.1]
* frk (117961943): tyrosine-protein kinase SRK2 [K08892; EC 2.7.10.2]
* mef2aa (117948871): myocyte enhancer factor 2aa isoform X1 [K09260]
* tbx2b (117941958): T-box transcription factor TBX2b isoform X1 [K10176]
* 117955265: T-box transcription factor TBX2b-like [K10176]
* rasa3 (117949409): Ras GTPase-activating protein 3 [K12380]
* duox (117949674): dual oxidase 1 [K13411; EC 1.6.3.1, 1.11.1.-]
* bmpr1ba (117944374): bone morphogenetic protein receptor type-1B isoform X1 [K13578; EC 2.7.11.30]
* bmpr1bb (117959665): bone morphogenetic protein receptor, type IBb [K13578; EC 2.7.11.30]
* xpo1b (117959994): exportin-1 isoform X1 [K14290]
* xpo1a (117961834): exportin-1 [K14290]
* spry2 (117939588): protein sprouty homolog 2 [K17383]
* cnksr2a (117937754): connector enhancer of kinase suppressor of Ras 2 [K17536]
* si:ch211-26b3.4 (117951774): connector enhancer of kinase suppressor of Ras 2 [K17536]
* 117955835: connector enhancer of kinase suppressor of Ras 2 [K17536]
* strn4 (117938965): striatin-4 isoform X1 [K17608]
* strn (117960917): striatin isoform X1 [K17608]
* ksr2 (117944708): kinase suppressor of Ras 2 isoform X1 [K18529; EC 2.7.11.1]
* 117938306: ras-responsive element-binding protein 1-like [K20210]
* 117939412: prospero homeobox protein 1-like [K20211]
* 117961235: prospero homeobox protein 1-like [K20211]
* 117962235: uncharacterized protein LOC117962235 [K20211]
* dusp10 (117961908): dual specificity protein phosphatase 10 isoform X1 [K20216; EC 3.1.3.16, 3.1.3.48]
* ipo7 (117950481): importin-7 [K20223]
* cicb (117946173): protein capicua homolog isoform X1 [K20225]
* cica (117956666): protein capicua homolog isoform X1 [K20225]
* 117944844: docking protein 2 [K20234]
* samd10a (117947041): sterile alpha motif domain-containing protein 10/12 [K28209]
* samd10b (117947498): sterile alpha motif domain-containing protein 10/12 [K28209]
* samd12 (117956796): sterile alpha motif domain-containing protein 10/12 [K28209]
